A KEGG organism pathway
Organism: Geomonas paludis (Prokaryotes > Bacteria > Thermodesulfobacteriota > Geomonas)
Genes are placed on KEGG's reference pathway by orthology. The organism may not use every step.

Reaction sequence 1:
1) Pyruvate => (S)-2-Acetolactate. (S)-2-Acetolactate + CO2 <=> 2 Pyruvate (R00226, EC 2.2.1.6). Catalysed by acetolactate synthase I/II/III large subunit: ilvB (M1B72_13950); acetolactate synthase I/III small subunit: ilvN (M1B72_13945).
2) (S)-2-Acetolactate <=> 3-Hydroxy-3-methyl-2-oxobutanoic acid (R05071, EC 1.1.1.86). Catalysed by ketol-acid reductoisomerase: ilvC (M1B72_14010).
3) 3-Hydroxy-3-methyl-2-oxobutanoic acid <=> (R)-2,3-Dihydroxy-3-methylbutanoate. (R)-2,3-Dihydroxy-3-methylbutanoate + NADP+ <=> 3-Hydroxy-3-methyl-2-oxobutanoic acid + NADPH + H+ (R04440, EC 1.1.1.86). Catalysed by ketol-acid reductoisomerase: ilvC.
* Alternative to steps 2-3: (S)-2-Acetolactate => (R)-2,3-Dihydroxy-3-methylbutanoate. (R)-2,3-Dihydroxy-3-methylbutanoate + NADP+ <=> (S)-2-Acetolactate + NADPH + H+ (R04439, EC 1.1.1.86). Catalysed by ketol-acid reductoisomerase: ilvC.
4) (R)-2,3-Dihydroxy-3-methylbutanoate => 3-Methyl-2-oxobutanoic acid. (R)-2,3-Dihydroxy-3-methylbutanoate <=> 3-Methyl-2-oxobutanoic acid + H2O (R04441, EC 4.2.1.9). Catalysed by dihydroxy-acid dehydratase: ilvD (M1B72_13955).
5) 3-Methyl-2-oxobutanoic acid => L-Valine. L-Valine + 2-Oxoglutarate <=> 3-Methyl-2-oxobutanoic acid + L-Glutamate (R01214, EC 2.6.1.42). Catalysed by branched-chain amino acid aminotransferase: M1B72_18845.
6) New starting compound: 2-Oxobutanoate => (S)-2-Aceto-2-hydroxybutanoate. Pyruvate + 2-Oxobutanoate <=> (S)-2-Aceto-2-hydroxybutanoate + CO2 (R08648, EC 2.2.1.6). Catalysed by acetolactate synthase I/II/III large subunit: ilvB; acetolactate synthase I/III small subunit: ilvN.
7) (S)-2-Aceto-2-hydroxybutanoate <=> (R)-3-Hydroxy-3-methyl-2-oxopentanoate (R05069, EC 1.1.1.86). Catalysed by ketol-acid reductoisomerase: ilvC.
8) (R)-3-Hydroxy-3-methyl-2-oxopentanoate <=> (R)-2,3-Dihydroxy-3-methylpentanoate. (R)-2,3-Dihydroxy-3-methylpentanoate + NADP+ <=> (R)-3-Hydroxy-3-methyl-2-oxopentanoate + NADPH + H+ (R05068, EC 1.1.1.86). Catalysed by ketol-acid reductoisomerase: ilvC.
9) (R)-2,3-Dihydroxy-3-methylpentanoate => (S)-3-Methyl-2-oxopentanoic acid. (R)-2,3-Dihydroxy-3-methylpentanoate <=> (S)-3-Methyl-2-oxopentanoic acid + H2O (R05070, EC 4.2.1.9). Catalysed by dihydroxy-acid dehydratase: ilvD.
10) (S)-3-Methyl-2-oxopentanoic acid => L-Isoleucine. L-Isoleucine + 2-Oxoglutarate <=> (S)-3-Methyl-2-oxopentanoic acid + L-Glutamate (R02199, EC 2.6.1.42). Catalysed by branched-chain amino acid aminotransferase: M1B72_18845.

Reaction sequence 2:
1) 3-Methyl-2-oxobutanoic acid + Acetyl-CoA => alpha-Isopropylmalate. alpha-Isopropylmalate + CoA <=> Acetyl-CoA + 3-Methyl-2-oxobutanoic acid + H2O (R01213, EC 2.3.3.13). Catalysed by 2-isopropylmalate synthase: cimA (M1B72_06035), M1B72_13930.
2) alpha-Isopropylmalate <=> (2R,3S)-3-Isopropylmalate. alpha-Isopropylmalate <=> 2-Isopropylmaleate + H2O (R03968, EC 4.2.1.33). Catalysed by 3-isopropylmalate/(R)-2-methylmalate dehydratase large subunit: M1B72_13905; 3-isopropylmalate/(R)-2-methylmalate dehydratase small subunit: M1B72_13900. Then: (2R,3S)-3-Isopropylmalate <=> 2-Isopropylmaleate + H2O (R04001, EC 4.2.1.33). Catalysed by 3-isopropylmalate/(R)-2-methylmalate dehydratase large subunit: M1B72_13905; 3-isopropylmalate/(R)-2-methylmalate dehydratase small subunit: M1B72_13900.
3) (2R,3S)-3-Isopropylmalate => 4-Methyl-2-oxopentanoate. (2R,3S)-3-Isopropylmalate + NAD+ <=> (2S)-2-Isopropyl-3-oxosuccinate + NADH + H+ (R04426, EC 1.1.1.85). Catalysed by 3-isopropylmalate dehydrogenase: leuB (M1B72_04255). Then: 4-Methyl-2-oxopentanoate + CO2 <=> (2S)-2-Isopropyl-3-oxosuccinate (R01652). Non-enzymatic.

Reaction sequence 3 (genes listed for only part of it):
1) Pyruvate => (R)-2-Methylmalate. Reaction R07399. No gene is listed for this step.
2) (R)-2-Methylmalate => 2-Methylmaleate. (R)-2-Methylmalate <=> 2-Methylmaleate + H2O (R03896, EC 4.2.1.35). Catalysed by 3-isopropylmalate/(R)-2-methylmalate dehydratase large subunit: M1B72_13905; 3-isopropylmalate/(R)-2-methylmalate dehydratase small subunit: M1B72_13900.
3) 2-Methylmaleate => D-erythro-3-Methylmalate. 2-Methylmaleate + H2O <=> D-erythro-3-Methylmalate (R03898, EC 4.2.1.35). Catalysed by 3-isopropylmalate/(R)-2-methylmalate dehydratase large subunit: M1B72_13905; 3-isopropylmalate/(R)-2-methylmalate dehydratase small subunit: M1B72_13900.
4) D-erythro-3-Methylmalate => 2-Oxobutanoate. 2-Oxobutanoate + CO2 + NADH + H+ <=> D-erythro-3-Methylmalate + NAD+ (R00994, EC 1.1.1.85). Catalysed by 3-isopropylmalate dehydrogenase: leuB.

Further reactions:
* L-Threonine => 2-Oxobutanoate. L-Threonine <=> 2-Oxobutanoate + Ammonia (R00996, EC 4.3.1.19). Catalysed by threonine dehydratase: ilvA (M1B72_02160).
* L-Leucine <=> 4-Methyl-2-oxopentanoate. L-Leucine + 2-Oxoglutarate <=> 4-Methyl-2-oxopentanoate + L-Glutamate (R01090, EC 2.6.1.42). Catalysed by branched-chain amino acid aminotransferase: M1B72_18845.

The pathway described above: Valine, leucine and isoleucine biosynthesis - Geomonas paludis
KEGG pathway gpl00290
Class: Metabolism > Amino acid metabolism

Modules complete in this genome:
* Valine/isoleucine biosynthesis, pyruvate => valine / 2-oxobutanoate => isoleucine (M00019)
* Isoleucine biosynthesis, threonine => 2-oxobutanoate => isoleucine (M00570)
* Leucine biosynthesis, 2-oxoisovalerate => 2-oxoisocaproate (M00432)
